Mrpl41l1
Organism: Rattus norvegicus (translated from human by orthology)
Identifier: D3ZH23

Regulation collected from pathway and interaction resources:
- Binding partners, no direction known: Trim63 [Lit-BM-17, SPIKE; PMID 18157088]